One subsystem of EMBL GEMs Lysinibacillus odysseyi 34hs 1 NBRC 100172, a genome-scale metabolic model of Lysinibacillus odysseyi 34hs 1 NBRC 100172: 9 reactions and 7 genes.
The model file names no subsystems; reactions are grouped by the subsystem or pathway that their identifiers have in BiGG, VMH, KEGG or MetaCyc, so a group may be only a fragment of its pathway.

- Acetate + ATP + CoA => Acetyl-CoA + AMP + Diphosphate in the cytosol. Acetyl-CoA synthetase (EC 6.2.1.1), encoded by WP_036156762.1 or WP_036159164.1 or (WP_036156214.1 and WP_036156762.1).
- Acetaldehyde + CoA + NAD+ <=> Acetyl-CoA + H+ + NADH in the cytosol. Acetaldehyde dehydrogenase (acetylating) (EC 1.2.1.10), encoded by WP_036154367.1.
- Acetyl-CoA + Phosphate <=> Acetyl phosphate + CoA in the cytosol. Phosphotransacetylase (EC 2.3.1.8), no gene assigned.
- Acetate + Succinyl-CoA <=> Acetyl-CoA + Succinate in the cytosol. Succinyl-CoA:acetate CoA transferase (EC 2.8.3.18), encoded by WP_036152673.1.
- Acetol + H+ + NADPH => (S)-Propane-1,2-diol + NADP+ in the cytosol. Aldose reductase (acetol), no gene assigned.
- L-Lactate <=> D-Lactate in the cytosol. Lactate racemase (EC 5.1.2.1), no gene assigned.
- H+ + H2O + 1.5 O2 + Phosphate + Pyruvate => Acetyl phosphate + CO2 + 2 Hydrogen peroxide in the cytosol. Pyruvate Oxidase (2), encoded by WP_036158900.1.
- Acetaldehyde + H+ + NADH => Ethanol + NAD+ in the cytosol. Alcohol dehydrogenase  reverse rxn  acetaldehyde   ethanol (EC 1.1.1.71), encoded by WP_036156497.1.
- Ethanol + NAD+ <=> Acetaldehyde + H+ + NADH in the cytosol. Alcohol dehydrogenase (ethanol) (EC 1.1.1.71), encoded by WP_036156497.1.

Genes: WP_036154367.1, WP_036156762.1, WP_036159164.1, WP_036156214.1, WP_036156497.1, WP_036158900.1, WP_036152673.1

Subsystem: Pyruvate metabolism